Fatty acid beta-oxidation in Amblyomma aureolatum

Class: Lipid metabolism. Proteins placed by automatic annotation (unreviewed entries).

Member: carnitine O-palmitoyltransferase (EC 2.3.1.21). Genes: A0A1E1X854
  (R)-carnitine + hexadecanoyl-CoA = O-hexadecanoyl-(R)-carnitine + CoA [RHEA:12661]
Member: enoyl-CoA hydratase (EC 4.2.1.17); 3-hydroxyacyl-CoA dehydrogenase (EC 1.1.1.35); long-chain-3-hydroxyacyl-CoA dehydrogenase (EC 1.1.1.211). Genes: A0A1E1X7N2
  a (3S)-3-hydroxyacyl-CoA = a (2E)-enoyl-CoA + H2O [RHEA:16105]
  a (3S)-3-hydroxyacyl-CoA + NAD(+) = a 3-oxoacyl-CoA + NADH + H(+) [RHEA:22432]
  a 4-saturated-(3S)-3-hydroxyacyl-CoA = a (3E)-enoyl-CoA + H2O [RHEA:20724]
  (3S)-hydroxyhexadecanoyl-CoA + NAD(+) = 3-oxohexadecanoyl-CoA + NADH + H(+) [RHEA:31159]
  (3S)-hydroxydecanoyl-CoA + NAD(+) = 3-oxodecanoyl-CoA + NADH + H(+) [RHEA:31187]
  (3S)-hydroxyoctanoyl-CoA + NAD(+) = 3-oxooctanoyl-CoA + NADH + H(+) [RHEA:31195]
  (3S)-hydroxyhexadecanoyl-CoA = (2E)-hexadecenoyl-CoA + H2O [RHEA:31163]
  (3S)-hydroxyoctanoyl-CoA = (2E)-octenoyl-CoA + H2O [RHEA:31199]
  (3S)-3-hydroxydodecanoyl-CoA = (2E)-dodecenoyl-CoA + H2O [RHEA:31075]
  (3S)-3-hydroxydodecanoyl-CoA + NAD(+) = 3-oxododecanoyl-CoA + NADH + H(+) [RHEA:31179]
  (3S)-hydroxytetradecanoyl-CoA + NAD(+) = 3-oxotetradecanoyl-CoA + NADH + H(+) [RHEA:31167]
  a long-chain (3S)-3-hydroxy fatty acyl-CoA + NAD(+) = a long-chain 3-oxo-fatty acyl-CoA + NADH + H(+) [RHEA:52656]
  1'-[1,2-di-(9Z,12Z-octadecadienoyl)-sn-glycero-3-phospho]-3'-[1-(9Z,12Z-octadecadienoyl)-sn-glycero-3-phospho]-glycerol + (9Z)-octadecenoyl-CoA = 1'-[1,2-di-(9Z,12Z-octadecadienoyl)-sn-glycero-3-phospho]-3'-[1-(9Z,12Z-octadecadienoyl)-2-(9Z-octadecenoyl)-sn-glycero-3-phospho]-glycerol + CoA [RHEA:43676]
  1'-[1,2-di-(9Z,12Z-octadecadienoyl)-sn-glycero-3-phospho]-3'-[1-(9Z,12Z-octadecadienoyl)-sn-glycero-3-phospho]-glycerol + (9Z,12Z)-octadecadienoyl-CoA = 1',3'-bis-[1,2-di-(9Z,12Z-octadecadienoyl)-sn-glycero-3-phospho]-glycerol + CoA [RHEA:43672]
  1'-[1,2-di-(9Z,12Z-octadecadienoyl)-sn-glycero-3-phospho]-3'-[1-(9Z,12Z-octadecadienoyl)-sn-glycero-3-phospho]-glycerol + hexadecanoyl-CoA = 1'-[1,2-di-(9Z,12Z-octadecadienoyl)-sn-glycero-3-phospho]-3'-[1-(9Z,12Z-octadecadienoyl)-2-hexadecanoyl-sn-glycero-3-phospho]-glycerol + CoA [RHEA:43680]
Member. Genes: A0A1E1XA75
  4,8-dimethylnonanoyl-CoA + (R)-carnitine = O-4,8-dimethylnonanoyl-(R)-carnitine + CoA [RHEA:44860]
Member. Genes: A0A1E1XA74
  (3E,5Z,8Z,11Z,14Z)-eicosapentaenoyl-CoA = (2E,4E,8Z,11Z,14Z)-eicosapentaenoyl-CoA [RHEA:45224]
  (3E,5Z)-octadienoyl-CoA = (2E,4E)-octadienoyl-CoA [RHEA:45244]
